Organism: Actinopolymorpha rutila. Proteins placed by automatic annotation (unreviewed entries).

Sub-pathway: (R)-pantoate from 3-methyl-2-oxobutanoate
Step 1 of 2: 3-methyl-2-oxobutanoate hydroxymethyltransferase (EC 2.1.2.11). Genes: panB (F4554_001885, A0A852Z7J4)
  (6R)-5,10-methylene-5,6,7,8-tetrahydrofolate + 3-methyl-2-oxobutanoate + H2O = 2-dehydropantoate + (6S)-5,6,7,8-tetrahydrofolate [RHEA:11824]

Sub-pathway: beta-alanine from L-aspartate
Step 1 of 1: aspartate 1-decarboxylase (EC 4.1.1.11). Genes: panD (F4554_001886, A0A852ZBT3)
  L-aspartate + H(+) = beta-alanine + CO2 [RHEA:19497]

Sub-pathway: (R)-pantothenate from (R)-pantoate and beta-alanine
Step 1 of 1: pantoate--beta-alanine ligase (AMP-forming) (EC 6.3.2.1). Genes: panC (F4554_001887, A0A852ZI15)
  (R)-pantoate + beta-alanine + ATP = (R)-pantothenate + AMP + diphosphate + H(+) [RHEA:10912]

Pathway: (R)-pantothenate biosynthesis (cofactor biosynthesis) in Actinopolymorpha rutila.
